Organism: Micrurus fulvius. Proteins placed by automatic annotation (unreviewed entries).

Member: 3-hydroxyacyl-[acyl-carrier-protein] dehydratase (EC 4.2.1.59); 3-oxoacyl-[acyl-carrier-protein] reductase (EC 1.1.1.100); beta-ketoacyl-[acyl-carrier-protein] synthase I (EC 2.3.1.41); [acyl-carrier-protein] S-malonyltransferase (EC 2.3.1.39); enoyl-[acyl-carrier-protein] reductase (NADPH, Re-specific) (EC 1.3.1.39); enoyl-[acyl-carrier-protein] reductase (EC 1.3.1.104); [acyl-carrier-protein] S-acetyltransferase (EC 2.3.1.38); oleoyl-[acyl-carrier-protein] hydrolase (EC 3.1.2.14). Genes: U3F8A7
  a (3R)-hydroxyacyl-[ACP] = a (2E)-enoyl-[ACP] + H2O [RHEA:13097]
  (3R)-hydroxydecanoyl-[ACP] = (2E)-decenoyl-[ACP] + H2O [RHEA:41860]
  a (3R)-hydroxyacyl-[ACP] + NADP(+) = a 3-oxoacyl-[ACP] + NADPH + H(+) [RHEA:17397]
  a fatty acyl-[ACP] + malonyl-[ACP] + H(+) = a 3-oxoacyl-[ACP] + holo-[ACP] + CO2 [RHEA:22836]
  holo-[ACP] + malonyl-CoA = malonyl-[ACP] + CoA [RHEA:41792]
  tetradecanoyl-[ACP] + malonyl-[ACP] + H(+) = 3-oxohexadecanoyl-[ACP] + holo-[ACP] + CO2 [RHEA:41900]
  decanoyl-[ACP] + malonyl-[ACP] + H(+) = 3-oxododecanoyl-[ACP] + holo-[ACP] + CO2 [RHEA:41868]
  hexanoyl-[ACP] + malonyl-[ACP] + H(+) = 3-oxooctanoyl-[ACP] + holo-[ACP] + CO2 [RHEA:41836]
  dodecanoyl-[ACP] + malonyl-[ACP] + H(+) = 3-oxotetradecanoyl-[ACP] + holo-[ACP] + CO2 [RHEA:41884]
  octanoyl-[ACP] + malonyl-[ACP] + H(+) = 3-oxodecanoyl-[ACP] + holo-[ACP] + CO2 [RHEA:41852]
  butanoyl-[ACP] + malonyl-[ACP] + H(+) = 3-oxohexanoyl-[ACP] + holo-[ACP] + CO2 [RHEA:41820]
  a 2,3-saturated acyl-[ACP] + NADP(+) = a (2E)-enoyl-[ACP] + NADPH + H(+) [RHEA:22564]
  (3R)-hydroxyhexadecanoyl-[ACP] = (2E)-hexadecenoyl-[ACP] + H2O [RHEA:41908]
  (3R)-hydroxybutanoyl-[ACP] = (2E)-butenoyl-[ACP] + H2O [RHEA:41808]
  (3R)-hydroxytetradecanoyl-[ACP] = (2E)-tetradecenoyl-[ACP] + H2O [RHEA:41892]
  (3R)-hydroxyhexanoyl-[ACP] = (2E)-hexenoyl-[ACP] + H2O [RHEA:41828]
  3-oxodecanoyl-[ACP] + NADPH + H(+) = (3R)-hydroxydecanoyl-[ACP] + NADP(+) [RHEA:41856]
  3-oxohexanoyl-[ACP] + NADPH + H(+) = (3R)-hydroxyhexanoyl-[ACP] + NADP(+) [RHEA:41824]
  hexadecanoyl-[ACP] + malonyl-[ACP] + H(+) = 3-oxooctadecanoyl-[ACP] + holo-[ACP] + CO2 [RHEA:41916]
  3-oxooctanoyl-[ACP] + NADPH + H(+) = (3R)-hydroxyoctanoyl-[ACP] + NADP(+) [RHEA:41840]
  (3R)-hydroxydodecanoyl-[ACP] = (2E)-dodecenoyl-[ACP] + H2O [RHEA:41876]
  3-oxohexadecanoyl-[ACP] + NADPH + H(+) = (3R)-hydroxyhexadecanoyl-[ACP] + NADP(+) [RHEA:41904]
  3-oxobutanoyl-[ACP] + NADPH + H(+) = (3R)-hydroxybutanoyl-[ACP] + NADP(+) [RHEA:41804]
  (3R)-hydroxyoctanoyl-[ACP] = (2E)-octenoyl-[ACP] + H2O [RHEA:41844]
  (2E)-butenoyl-[ACP] + NADPH + H(+) = butanoyl-[ACP] + NADP(+) [RHEA:41812]
  3-oxooctadecanoyl-[ACP] + NADPH + H(+) = (3R)-hydroxyoctadecanoyl-[ACP] + NADP(+) [RHEA:41920]
  holo-[ACP] + acetyl-CoA = acetyl-[ACP] + CoA [RHEA:41788]
  (2E)-hexenoyl-[ACP] + NADPH + H(+) = hexanoyl-[ACP] + NADP(+) [RHEA:41832]
  (2E)-hexadecenoyl-[ACP] + NADPH + H(+) = hexadecanoyl-[ACP] + NADP(+) [RHEA:41912]
  hexadecanoyl-[ACP] + H2O = hexadecanoate + holo-[ACP] + H(+) [RHEA:41932]
  acetyl-[ACP] + malonyl-[ACP] + H(+) = 3-oxobutanoyl-[ACP] + holo-[ACP] + CO2 [RHEA:41800]
  3-oxotetradecanoyl-[ACP] + NADPH + H(+) = (3R)-hydroxytetradecanoyl-[ACP] + NADP(+) [RHEA:41888]
  (2E)-tetradecenoyl-[ACP] + NADPH + H(+) = tetradecanoyl-[ACP] + NADP(+) [RHEA:41896]
  (2E)-decenoyl-[ACP] + NADPH + H(+) = decanoyl-[ACP] + NADP(+) [RHEA:41864]
  (2E)-dodecenoyl-[ACP] + NADPH + H(+) = dodecanoyl-[ACP] + NADP(+) [RHEA:41880]
  tetradecanoyl-[ACP] + H2O = tetradecanoate + holo-[ACP] + H(+) [RHEA:30123]
  (2E)-octenoyl-[ACP] + NADPH + H(+) = octanoyl-[ACP] + NADP(+) [RHEA:41848]
  (3R)-hydroxyoctadecanoyl-[ACP] = (2E)-octadecenoyl-[ACP] + H2O [RHEA:41924]
  (2E)-octadecenoyl-[ACP] + NADPH + H(+) = octadecanoyl-[ACP] + NADP(+) [RHEA:41928]
  3-oxododecanoyl-[ACP] + NADPH + H(+) = (3R)-hydroxydodecanoyl-[ACP] + NADP(+) [RHEA:41872]

Pathway: fatty acid biosynthesis (lipid metabolism) in Micrurus fulvius.
